Organism: Rosa chinensis

Inferred computationally, by protein orthology, from the curated rice pathway; names of forms and residue numbers follow that pathway's proteins.

Steps (the source gives no order):

Reaction 1: Formation of GABA
L-Glu → CO2 + GABA
Compartment: cytosol
Catalyst: GAD, glutamate decarboxylase activity (EC 4.1.1.15)
Where:
  L-Glu = L-glutamate(1-)
  GABA = gamma-aminobutyric acid zwitterion
  GAD = any of LOC112175096, Homologues of Glutamate decarboxylase
  Homologues of Glutamate decarboxylase = any of LOC112200254, RchiOBHm_Chr4g0406101

Reaction 2: Formation of succinate
H2O + NAD+ [mitochondrial matrix] + SUCCSA [mitochondrial matrix] → SUCCA [mitochondrial matrix] + NADH [mitochondrial matrix]
Catalyst: LOC112167072 [mitochondrion], succinate-semialdehyde dehydrogenase (NAD+) activity (EC 1.2.1.24)
Where:
  SUCCSA = 4-oxobutanoate
  SUCCA = succinate(2-)

Participating genes (4): LOC112167072, LOC112175096, LOC112200254, RchiOBHm_Chr4g0406101

Pathway: Glutamate degradation
Plant Reactome R-RCH-1119458; GO: GABA shunt (GO:0006540)

Part of: Amino acid catabolism